Photosynthesis > photophosphorylation > photosystem II > photosynthetic acclimation > regulatory acetylation > lysine acetyltransferase (NSI)
Setaria italica, MapMan bin assignment (PLAZA 5.0)

Identifier: 1.1.1.5.2.1
Parent bin: Photosynthesis > photophosphorylation > photosystem II > photosynthetic acclimation > regulatory acetylation

Genes assigned to this bin (1):
- Seita.3G202500
